beta-Alanine metabolism - Alistipes onderdonkii subsp. vulgaris
KEGG pathway aok00410
Organism: Alistipes onderdonkii subsp. vulgaris (Prokaryotes > Bacteria > Bacteroidota > Alistipes)
The steps and any description are KEGG's general ones. This genome's genes are matched to them by orthology.
Class: Metabolism > Metabolism of other amino acids

Reactions:
- beta-Alanine => Pantothenate. ATP + (R)-Pantoate + beta-Alanine <=> AMP + Diphosphate + Pantothenate (R02473, EC 6.3.2.1). Catalysed by pantoate--beta-alanine ligase: panC (A3BBH6_02860).
- L-Aspartate => beta-Alanine. L-Aspartate <=> beta-Alanine + CO2 (R00489, EC 4.1.1.11, 4.1.1.15). Catalysed by aspartate 1-decarboxylase: panD (A3BBH6_02870); glutamate decarboxylase: A3BBH6_25130.
